Pathway: ATP-dependent chromatin remodeling - Talaromyces marneffei
KEGG pathway tmf03082
Organism: Talaromyces marneffei (Eukaryotes > Fungi > Ascomycetes > Eurotiomycetes)
Projected from a reference pathway through KEGG orthologs, so not all of it need apply to this organism.
Class: Genetic Information Processing > Chromosome

[Genes]
- EYB26_001782: uncharacterized protein [K11654; EC 5.6.2.-]
- EYB26_004100: uncharacterized protein [K11654; EC 5.6.2.-]
- EYB26_004273: uncharacterized protein [K10752]
- EYB26_003417: uncharacterized protein [K06067; EC 3.5.1.98]
- EYB26_002295: uncharacterized protein [K11648]
- EYB26_007398: uncharacterized protein [K11649]
- EYB26_000436: uncharacterized protein [K11650]
- EYB26_004533: uncharacterized protein [K11665; EC 5.6.2.-]
- EYB26_009207: uncharacterized protein [K11667]
- EYB26_002781: uncharacterized protein [K05610; EC 3.4.19.12]
- EYB26_009121: uncharacterized protein [K05610; EC 3.4.19.12]
- EYB26_005272: uncharacterized protein [K04499; EC 5.6.2.4]
- EYB26_007028: uncharacterized protein [K11338; EC 5.6.2.3]
- EYB26_009205: uncharacterized protein [K11672]
- EYB26_003505: uncharacterized protein [K11673]
- EYB26_007126: uncharacterized protein [K11675]
- EYB26_006282: uncharacterized protein [K11676]
- EYB26_005876: uncharacterized protein [K03140]
- EYB26_001316: uncharacterized protein [K11400]
- EYB26_009587: uncharacterized protein [K11661; EC 5.6.2.-]
- EYB26_001141: uncharacterized protein [K11324]
- EYB26_006897: uncharacterized protein [K11341]
- EYB26_005800: uncharacterized protein [K11664]
- EYB26_005168: uncharacterized protein [K11251]
- EYB26_009125: uncharacterized protein [K11251]
- EYB26_004617: uncharacterized protein [K11662]
- EYB26_001377: uncharacterized protein [K11663]
- EYB26_004140: uncharacterized protein [K08874]
- EYB26_005266: uncharacterized protein [K11339]
- EYB26_002970: uncharacterized protein [K11343]
- EYB26_009689: uncharacterized protein [K11322]
- EYB26_009870: uncharacterized protein [K11344]
- EYB26_005811: uncharacterized protein [K11304; EC 2.3.1.48]
